Calcium signaling pathway - Ciconia boyciana (Oriental stork)
KEGG pathway cboy04020
Organism: Ciconia boyciana (Oriental stork) (Eukaryotes > Animals > Birds > other Neoaves)
Genes are placed on KEGG's reference pathway by orthology. The organism may not use every step.
Only part of this genome's gene assignments is listed here.
Class: Environmental Information Processing > Signal transduction

[Interactions and regulation (reference wiring, genes placed by orthology)]
  SLC8A2/SLC8A1/SLC8A3 is linked to Sodium cation and Calcium cation (relation type not given).
  Calcium cation is linked to PLCD1/PLCD4/PLCD3 and MCU (relation type not given).
  PLCD1/PLCD4/PLCD3 is linked to ITPR1/ITPR2 via D-myo-Inositol 1,4,5-trisphosphate.
  PLCD1/PLCD4/PLCD3 is linked to PRKCA/PRKCB/140644667 [PRKCG] via Diacylglycerol.
  ITPR1/ITPR2 is linked to Calcium cation (relation type not given).
  PRKCA/PRKCB/140644667 [PRKCG] is linked to Calcium cation (relation type not given).
  CHRM3 group (CHRM3, CHRM5, ADRB1, ADRB2, ADRB3, DRD1, HRH2, HTR4, HTR5A, HTR6, HTR7, ADORA2A, ADORA2B, 140652486 [HRH2], 140657702 [HTR5], 140652180 [HTR7]) activates GNAS/GNAL.
  GNAS/GNAL activates ADCY1 group (ADCY1, ADCY2, ADCY3, ADCY7, ADCY8, ADCY9).
  ADCY1 group is linked to PRKACB/140645145 [PKA] via 3',5'-Cyclic AMP.
  PRKACB/140645145 [PKA] inhibits PLN by phosphorylation.
  PLN inhibits ATP2A1/ATP2A2/ATP2A3.
  ATP2A1/ATP2A2/ATP2A3 is linked to Calcium cation (relation type not given).
  ATP2B4 group (ATP2B4, ATP2B3, ATP2B1, ATP2B2) is linked to Calcium cation (relation type not given).
  STIM1/STIM2 activates ORAI2/140659990 [ORAI1].
  ORAI2/140659990 [ORAI1] is linked to Calcium cation (relation type not given).
  SLN inhibits ATP2A1/ATP2A2/ATP2A3.
  The complex of VDAC1/VDAC2/VDAC3 + PPIF + SLC25A6 group (SLC25A6, SLC25A4, SLC25A31, SLC25A5) is linked to Calcium cation (relation type not given).
  TNNC1/TNNC2 is linked to Calcium cation (relation type not given).
  CACNA1C group (CACNA1C, CACNA1D, CACNA1F, CACNA1S) is linked to Calcium cation (relation type not given).
  CACNA1C group activates RYR1/RYR2/RYR3.
  RYR1/RYR2/RYR3 is linked to Calcium cation (relation type not given).
  CACNA1A/CACNA1B/CACNA1E is linked to Calcium cation (relation type not given).
  CACNA1G/CACNA1H/CACNA1I is linked to Calcium cation (relation type not given).
  CHRFAM7A group (CHRFAM7A, GRIN1, GRIN2A, GRIN2B, GRIN2C, GRIN3A, GRIN3B, P2RX3, P2RX5, P2RX6, 140650839 [CHRNA7], 140644664 [GRIN2D], 140660035 [P2RX4]) is linked to Calcium cation (relation type not given).
  PHKG1 group (PHKG1, PHKA2, PHKB, PHKA1) binds CALM3 group (CALM3, CALM2, CALM1, CALML4, 140652748 [CALM]).
  CALM3 group activates MYLK4 group (MYLK4, MYLK3, MYLK, MYLK2, 140662468 [MYLK]), PDE1B/PDE1A/140648117 [PDE1] and ADCY1/ADCY3/ADCY8.
  CALM3 group is linked to Calcium cation (relation type not given).
  CALM3 group binds NOS1/NOS2/NOS3.
  PPP3CC group (PPP3CC, PPP3CA, PPP3CB, PPP3R1) binds CALM3 group.
  PPP3CC group activates NFATC1/NFATC2/NFATC3 by dephosphorylation.
  CAMK1G group (CAMK1G, CAMK1D, CAMK1, CAMK2B, CAMK2D, CAMK2G, CAMK2A, CAMK4, 140643583 [CAMK4]) binds CALM3 group.
  EGF group (EGF, TGFA, PDGFA, PDGFB, PDGFD, PDGFC, FGF1, FGF22, FGF17, FGF9, FGF6, FGF10, FGF5, FGF20, FGF3, FGF4, FGF8, FGF7, FGF18, FGF16, FGF19, FGF23, VEGFA, VEGFD, VEGFC, NGF, HGF, MST1, GDNF) activates EGFR group (EGFR, ERBB2, ERBB3, ERBB4, PDGFRA, PDGFRB, FGFR1, FGFR2, FGFR3, FGFR4, FLT1, FLT4, KDR, NTRK1, NTRK2, NTRK3, MET, MST1R, RET, 140658611 [FLT1], 140651122 [NTRK2]).
  EGFR group activates PLCG1/PLCG2/140647326 [PLCG1].
  PLCG1/PLCG2/140647326 [PLCG1] is linked to ITPR1/ITPR2 via D-myo-Inositol 1,4,5-trisphosphate.
  PLCG1/PLCG2/140647326 [PLCG1] is linked to PRKCA/PRKCB/140644667 [PRKCG] via Diacylglycerol.
  F2R group (F2R, BDKRB1, BDKRB2, CHRM2, CHRM3, ADRA1A, ADRA1B, ADRA1D, HRH1, HTR2A, HTR2B, HTR2C, AGTR1, GRPR, CCKAR, CCKBR, CXCR4, EDNRA, NTSR1, TACR1, TACR2, TACR3, AVPR1A, AVPR1B, OXTR, LHCGR, PTGER3, PTGFR, TBXA2R, PTAFR, TRHR, CYSLTR1, CYSLTR2, GRM1, GRM5, 140659540 [TRHR]) activates GNAQ group (GNAQ, GNA11, GNA14, 140650776 [GNAQ]).
  GNAQ group activates PLCB4 group (PLCB4, PLCB1, PLCB2, PLCB3).
  PLCB4 group is linked to ITPR1/ITPR2 via D-myo-Inositol 1,4,5-trisphosphate.
  PLCB4 group is linked to PRKCA/PRKCB/140644667 [PRKCG] via Diacylglycerol.
  PLCE1 is linked to ITPR1/ITPR2 via D-myo-Inositol 1,4,5-trisphosphate.
  PLCE1 is linked to PRKCA/PRKCB/140644667 [PRKCG] via Diacylglycerol.
  PLCE1 is linked to 3',5'-Cyclic AMP (relation type not given).
  PLCZ1 is linked to ITPR1/ITPR2 via D-myo-Inositol 1,4,5-trisphosphate.
  PLCZ1 is linked to PRKCA/PRKCB/140644667 [PRKCG] via Diacylglycerol.
  CASQ1/CASQ2 binds the complex of TRDN + ASPH + RYR1/RYR2/RYR3.
  PTK2B is linked to Calcium cation (relation type not given).
  CD38 is linked to RYR1/RYR2/RYR3 via Cyclic ADP-ribose.
  CD38 is linked to ATP and NADH (relation type not given).
  CD38 is linked to TPCN1/TPCN2 via Nicotinic acid adenine dinucleotide phosphate.
  TPCN1/TPCN2 is linked to Calcium cation (relation type not given).
  SPHK2/SPHK1 is linked to Sphingosine 1-phosphate (relation type not given).
  1-Phosphatidyl-1D-myo-inositol 3,5-bisphosphate is linked to TPCN1/TPCN2 and MCOLN1/MCOLN2 (relation type not given).
  MCOLN1/MCOLN2 is linked to Calcium cation (relation type not given).
  ITPKB/ITPKA is linked to Calcium cation (relation type not given).

[Genes]
  ASPH (140647618): aspartate beta-hydroxylase [K00476; EC 1.14.11.16]
  PHKG1 (140660723): phosphorylase kinase gamma subunit [K00871; EC 2.7.11.19]
  MYLK4 (140647233): myosin-light-chain kinase [K00907; EC 2.7.11.18]
  MYLK3 (140656723): myosin-light-chain kinase [K00907; EC 2.7.11.18]
  MYLK (140657239): myosin-light-chain kinase [K00907; EC 2.7.11.18]
  MYLK2 (140659622): myosin-light-chain kinase [K00907; EC 2.7.11.18]
  140662468: myosin-light-chain kinase [K00907; EC 2.7.11.18]
  ITPKB (140649608): 1D-myo-inositol-triphosphate 3-kinase [K00911; EC 2.7.1.127]
  ITPKA (140653063): 1D-myo-inositol-triphosphate 3-kinase [K00911; EC 2.7.1.127]
  140647326: phosphatidylinositol phospholipase C, gamma-1 [K01116; EC 3.1.4.11]
  PLCG1 (140659495): phosphatidylinositol phospholipase C, gamma-1 [K01116; EC 3.1.4.11]
  CD38 (140652542): (RefSeq) ADP-ribosyl cyclase\/cyclic ADP-ribose hydrolase 1 [K01242; EC 3.2.2.6, 2.4.99.20]
  CALM3 (140645399): calmodulin [K02183]
  CALM2 (140649478): calmodulin [K02183]
  CALM1 (140652734): calmodulin [K02183]
  140652748: calmodulin [K02183]
  CALML4 (140656071): calmodulin [K02183]
  NGF (140662716): nerve growth factor, beta [K02582]
  PRKCA (140660338): classical protein kinase C alpha type [K02677; EC 2.7.11.13]
  NTRK1 (140644014): neurotrophic tyrosine kinase receptor type 1 [K03176; EC 2.7.10.1]
  F2R (140651034): coagulation factor II (thrombin) receptor [K03914]
  BDKRB1 (140652999): bradykinin receptor B1 [K03915]
  BDKRB2 (140653457): bradykinin receptor B2 [K03916]
  CHRM2 (140646160): muscarinic acetylcholine receptor M2 [K04130]
  CHRM3 (140650112): muscarinic acetylcholine receptor M3 [K04131]
  CHRM5 (140653264): muscarinic acetylcholine receptor M5 [K04133]
  ADRA1A (140643842): adrenergic receptor alpha-1A [K04135]
  ADRA1B (140656709): adrenergic receptor alpha-1B [K04136]
  ADRA1D (140651918): adrenergic receptor alpha-1D [K04137]
  ADRB1 (140655784): adrenergic receptor beta-1 [K04141]
  ADRB2 (140657071): adrenergic receptor beta-2 [K04142]
  ADRB3 (140643868): adrenergic receptor beta-3 [K04143]
  DRD1 (140656728): dopamine receptor D1 [K04144]
  HRH1 (140658236): histamine receptor H1 [K04149]
  140652486: histamine receptor H2 [K04150]
  HRH2 (140656820): histamine receptor H2 [K04150]
  HTR2A (140646372): 5-hydroxytryptamine receptor 2 [K04157]
  HTR2B (140654911): 5-hydroxytryptamine receptor 2 [K04157]
  HTR2C (140658706): 5-hydroxytryptamine receptor 2 [K04157]
  HTR4 (140657046): 5-hydroxytryptamine receptor 4 [K04160]
  HTR5A (140647175): 5-hydroxytryptamine receptor 5 [K04161]
  140657702: 5-hydroxytryptamine receptor 5 [K04161]
  HTR6 (140661701): 5-hydroxytryptamine receptor 6 [K04162]
  140652180: 5-hydroxytryptamine receptor 7 [K04163]
  HTR7 (140655493): 5-hydroxytryptamine receptor 7 [K04163]
  AGTR1 (140654426): angiotensin II receptor type 1 [K04166]
  GRPR (140647760): gastrin-releasing peptide receptor [K04169]
  CXCR4 (140657414): (RefSeq) C-X-C chemokine receptor type 4 [K04189]
  CCKAR (140652144): cholecystokinin A receptor [K04194]
  CCKBR (140649032): cholecystokinin B receptor [K04195]
  EDNRA (140651709): endothelin receptor type A [K04197]
  NTSR1 (140659616): neurotensin receptor 1 [K04211]
  TACR1 (140643956): tachykinin receptor 1 [K04222]
  TACR2 (140655720): tachykinin receptor 2 [K04223]
  TACR3 (140652013): tachykinin receptor 3 [K04224]
  AVPR1A (140658530): arginine vasopressin receptor 1A [K04226]
  AVPR1B (140643367): arginine vasopressin receptor 1B [K04227]
  OXTR (140658065): oxytocin receptor [K04229]
  LHCGR (140650316): lutropin-choriogonadotropic hormone receptor [K04248]
  PTGER3 (140654247): prostaglandin E receptor 3 [K04260]
  PTGFR (140654435): prostaglandin F receptor [K04262]
  TBXA2R (140643485): thromboxane A2 receptor [K04264]
  ADORA2A (140659977): adenosine receptor A2a [K04266]
  ADORA2B (140660720): adenosine receptor A2b [K04267]
  PTAFR (140662203): platelet-activating factor receptor [K04279]
  TRHR (140646797): thyrotropin-releasing hormone receptor [K04282]
  140659540: thyrotropin-releasing hormone receptor [K04282]
  CYSLTR1 (140658591): cysteinyl leukotriene receptor 1 [K04322]
  CYSLTR2 (140646380): cysteinyl leukotriene receptor 2 [K04323]
  CACNA1A (140645091): voltage-dependent calcium channel P/Q type alpha-1A [K04344]
  140645145: protein kinase A [K04345; EC 2.7.11.11]
  PRKACB (140654040): protein kinase A [K04345; EC 2.7.11.11]
  PPP3CC (140643777): serine/threonine-protein phosphatase 2B catalytic subunit [K04348; EC 3.1.3.16]
  PPP3CA (140651989): serine/threonine-protein phosphatase 2B catalytic subunit [K04348; EC 3.1.3.16]
  PPP3CB (140656190): serine/threonine-protein phosphatase 2B catalytic subunit [K04348; EC 3.1.3.16]
  EGF (140651818): epidermal growth factor [K04357]
  FGF22 (140643729): fibroblast growth factor [K04358]
  FGF17 (140643872): fibroblast growth factor [K04358]
  FGF9 (140646486): fibroblast growth factor [K04358]
  FGF6 (140646499): fibroblast growth factor [K04358]
  FGF10 (140651088): fibroblast growth factor [K04358]
  FGF5 (140651724): fibroblast growth factor [K04358]
  FGF20 (140652067): fibroblast growth factor [K04358]
  FGF3 (140653388): fibroblast growth factor [K04358]
  FGF4 (140653484): fibroblast growth factor [K04358]
  FGF8 (140655693): fibroblast growth factor [K04358]
  FGF7 (140655786): fibroblast growth factor [K04358]
  FGF18 (140656621): fibroblast growth factor [K04358]
  FGF16 (140658602): fibroblast growth factor [K04358]
  PDGFA (140658856): platelet-derived growth factor subunit A [K04359]
  NTRK2 (140650641): neurotrophic tyrosine kinase receptor type 2 [K04360; EC 2.7.10.1]
  140651122: neurotrophic tyrosine kinase receptor type 2 [K04360; EC 2.7.10.1]
  EGFR (140648055): epidermal growth factor receptor [K04361; EC 2.7.10.1]
  FGFR1 (140643782): (RefSeq) fibroblast growth factor receptor 1 isoform X1 [K04362; EC 2.7.10.1]
  PDGFRA (140651699): (RefSeq) platelet-derived growth factor receptor alpha [K04363; EC 2.7.10.1]
  NFATC1 (140648075): nuclear factor of activated T-cells, cytoplasmic 1 [K04446]
  CAMK2B (140643919): calcium/calmodulin-dependent protein kinase (CaM kinase) II [K04515; EC 2.7.11.17]
  CAMK2D (140651798): calcium/calmodulin-dependent protein kinase (CaM kinase) II [K04515; EC 2.7.11.17]
  CAMK2G (140656221): calcium/calmodulin-dependent protein kinase (CaM kinase) II [K04515; EC 2.7.11.17]
  CAMK2A (140656386): calcium/calmodulin-dependent protein kinase (CaM kinase) II [K04515; EC 2.7.11.17]
  GRM1 (140650076): metabotropic glutamate receptor 1 [K04603]
  GRM5 (140648806): metabotropic glutamate receptor 5 [K04604]
  GNAS (140659287): guanine nucleotide-binding protein G(s) subunit alpha [K04632]
  GNAL (140647767): guanine nucleotide-binding protein G(olf) subunit alpha [K04633]
  GNAQ (140650600): guanine nucleotide-binding protein G(q) subunit alpha [K04634]
  140650776: guanine nucleotide-binding protein G(q) subunit alpha [K04634]
  GNA11 (140643428): guanine nucleotide-binding protein subunit alpha-11 [K04635]
  GNA14 (140650552): guanine nucleotide-binding protein subunit alpha-14 [K04636]
  SPHK2 (140644724): sphingosine kinase [K04718; EC 2.7.1.91]
  SPHK1 (140660222): sphingosine kinase [K04718; EC 2.7.1.91]
  140650839: nicotinic acetylcholine receptor alpha-7 [K04809]
  CHRFAM7A (140656087): nicotinic acetylcholine receptor alpha-7 [K04809]
  CACNA1B (140661174): voltage-dependent calcium channel N type alpha-1B [K04849]
  CACNA1C (140656971): voltage-dependent calcium channel L type alpha-1C [K04850]
  CACNA1D (140658039): voltage-dependent calcium channel L type alpha-1D [K04851]
  CACNA1E (140653947): voltage-dependent calcium channel R type alpha-1E [K04852]
  CACNA1F (140645560): voltage-dependent calcium channel L type alpha-1F [K04853]
  CACNA1G (140660539): voltage-dependent calcium channel T type alpha-1G [K04854]
  CACNA1H (140658787): voltage-dependent calcium channel T type alpha-1H [K04855]
  CACNA1I (140643841): voltage-dependent calcium channel T type alpha-1I [K04856]
  CACNA1S (140643112): voltage-dependent calcium channel L type alpha-1S [K04857]
  ITPR1 (140657951): inositol 1,4,5-triphosphate receptor type 1 [K04958]
  ITPR2 (140657814): inositol 1,4,5-triphosphate receptor type 2 [K04959]
  RYR1 (140645390): ryanodine receptor 1 [K04961]
  RYR2 (140649894): ryanodine receptor 2 [K04962]
  RYR3 (140652890): ryanodine receptor 3 [K04963]
  MCOLN1 (140645136): mucolipin 1 [K04992]
  MCOLN2 (140654068): mucolipin 2 [K04993]
  ERBB2 (140662390): (RefSeq) receptor tyrosine-protein kinase erbB-2 isoform X1 [K05083; EC 2.7.10.1]
  ERBB3 (140644400): receptor tyrosine-protein kinase erbB-3 [K05084; EC 2.7.10.1]
  ERBB4 (140657649): receptor tyrosine-protein kinase erbB-4 [K05085; EC 2.7.10.1]
  PDGFRB (140657122): (RefSeq) platelet-derived growth factor receptor beta isoform X1 [K05089; EC 2.7.10.1]
  FGFR2 (140655882): (RefSeq) fibroblast growth factor receptor 2 isoform X1 [K05093; EC 2.7.10.1]
  FGFR3 (140652203): (RefSeq) fibroblast growth factor receptor 3 isoform X1 [K05094; EC 2.7.10.1]
  FGFR4 (140657120): (RefSeq) fibroblast growth factor receptor 4 isoform X1 [K05095; EC 2.7.10.1]
  FLT1 (140649701): FMS-like tyrosine kinase 1 [K05096; EC 2.7.10.1]
  140658611: FMS-like tyrosine kinase 1 [K05096; EC 2.7.10.1]
  FLT4 (140656555): FMS-like tyrosine kinase 4 [K05097; EC 2.7.10.1]
  KDR (140651839): (RefSeq) vascular endothelial growth factor receptor 2 isoform X1 [K05098; EC 2.7.10.1]
  MET (140651683): proto-oncogene tyrosine-protein kinase Met [K05099; EC 2.7.10.1]
  MST1R (140658169): (RefSeq) macrophage-stimulating protein receptor isoform X1 [K05100; EC 2.7.10.1]
  NTRK3 (140655486): neurotrophic tyrosine kinase, receptor type 3 [K05101; EC 2.7.10.1]
  RET (140656202): proto-oncogene tyrosine-protein kinase Ret [K05126; EC 2.7.10.1]
  GRIN1 (140661203): glutamate receptor ionotropic, NMDA 1 [K05208]
  GRIN2A (140659168): glutamate receptor ionotropic, NMDA 2A [K05209]
  GRIN2B (140654285): glutamate receptor ionotropic, NMDA 2B [K05210]
  GRIN2C (140660297): glutamate receptor ionotropic, NMDA 2C [K05211]
  140644664: glutamate receptor ionotropic, NMDA 2D [K05212]
  GRIN3A (140650621): glutamate receptor ionotropic, NMDA 3A [K05213]
  GRIN3B (140643402): glutamate receptor ionotropic, NMDA 3B [K05214]
  P2RX3 (140653576): P2X purinoceptor 3 [K05217]
  140660035: P2X purinoceptor 4 [K05218]
  P2RX5 (140660768): P2X purinoceptor 5 [K05219]
  P2RX6 (140659970): P2X purinoceptor 6 [K05221]
  VEGFA (140649443): vascular endothelial growth factor A [K05448]
  VEGFD (140647784): vascular endothelial growth factor C/D [K05449]
  VEGFC (140652354): vascular endothelial growth factor C/D [K05449]
  PDGFD (140646538): platelet derived growth factor C/D [K05450]
  PDGFC (140652369): platelet derived growth factor C/D [K05450]
  GDNF (140651320): glial cell derived neurotrophic factor [K05452]
  HGF (140650329): hepatocyte growth factor [K05460]
  SLC8A2 (140645430): solute carrier family 8 (sodium/calcium exchanger) [K05849]
  SLC8A1 (140649700): solute carrier family 8 (sodium/calcium exchanger) [K05849]
  SLC8A3 (140653047): solute carrier family 8 (sodium/calcium exchanger) [K05849]
  ATP2B4 (140643341): P-type Ca2+ transporter type 2B [K05850; EC 7.2.2.10]
  ATP2B3 (140645536): P-type Ca2+ transporter type 2B [K05850; EC 7.2.2.10]
  ATP2B1 (140653153): P-type Ca2+ transporter type 2B [K05850; EC 7.2.2.10]
  ATP2B2 (140657970): P-type Ca2+ transporter type 2B [K05850; EC 7.2.2.10]
  PLN (140650175): phospholamban [K05852]
  ATP2A1 (140645668): P-type Ca2+ transporter type 2A [K05853; EC 7.2.2.10]
  ATP2A2 (140659843): P-type Ca2+ transporter type 2A [K05853; EC 7.2.2.10]
  ATP2A3 (140660919): P-type Ca2+ transporter type 2A [K05853; EC 7.2.2.10]
  PLCD1 (140648573): phosphatidylinositol phospholipase C, delta [K05857; EC 3.1.4.11]
  PLCD4 (140657415): phosphatidylinositol phospholipase C, delta [K05857; EC 3.1.4.11]
  PLCD3 (140662464): phosphatidylinositol phospholipase C, delta [K05857; EC 3.1.4.11]
  PLCB4 (140649771): phosphatidylinositol phospholipase C, beta [K05858; EC 3.1.4.11]
  PLCB1 (140649772): phosphatidylinositol phospholipase C, beta [K05858; EC 3.1.4.11]
  PLCB2 (140653255): phosphatidylinositol phospholipase C, beta [K05858; EC 3.1.4.11]
  PLCB3 (140660567): phosphatidylinositol phospholipase C, beta [K05858; EC 3.1.4.11]
  PLCG2 (140656598): phosphatidylinositol phospholipase C, gamma-2 [K05859; EC 3.1.4.11]
  PLCE1 (140656169): phosphatidylinositol phospholipase C, epsilon [K05860; EC 3.1.4.11]
  PLCZ1 (140646274): phosphatidylinositol phospholipase C, zeta [K05861; EC 3.1.4.11]
  VDAC1 (140656652): voltage-dependent anion channel protein 1 [K05862]
  SLC25A6 (140646129): solute carrier family 25 (mitochondrial adenine nucleotide translocator), member 4/5/6/31 [K05863]
  SLC25A4 (140651701): solute carrier family 25 (mitochondrial adenine nucleotide translocator), member 4/5/6/31 [K05863]
  SLC25A31 (140652527): solute carrier family 25 (mitochondrial adenine nucleotide translocator), member 4/5/6/31 [K05863]
  SLC25A5 (140658558): solute carrier family 25 (mitochondrial adenine nucleotide translocator), member 4/5/6/31 [K05863]
  TNNC1 (140658016): troponin C, slow skeletal and cardiac muscles [K05865]
  140643583: calcium/calmodulin-dependent protein kinase IV [K05869; EC 2.7.11.17]
  CAMK4 (140651150): calcium/calmodulin-dependent protein kinase IV [K05869; EC 2.7.11.17]
  PTK2B (140650181): focal adhesion kinase 2 [K05871; EC 2.7.10.2]
  PPP3R1 (140649749): serine/threonine-protein phosphatase 2B regulatory subunit [K06268]
  PHKA2 (140645673): phosphorylase kinase alpha/beta subunit [K07190]
  PHKB (140656313): phosphorylase kinase alpha/beta subunit [K07190]
  PHKA1 (140658376): phosphorylase kinase alpha/beta subunit [K07190]
  ADCY1 (140647034): adenylate cyclase 1 [K08041; EC 4.6.1.1]
  ADCY2 (140647888): adenylate cyclase 2 [K08042; EC 4.6.1.1]
  ADCY3 (140650189): adenylate cyclase 3 [K08043; EC 4.6.1.1]
  ADCY7 (140656354): adenylate cyclase 7 [K08047; EC 4.6.1.1]
  ADCY8 (140647359): adenylate cyclase 8 [K08048; EC 4.6.1.1]
  ADCY9 (140659002): adenylate cyclase 9 [K08049; EC 4.6.1.1]
  TGFA (140643972): transforming growth factor, alpha [K08774]
  CAMK1G (140643323): calcium/calmodulin-dependent protein kinase I [K08794; EC 2.7.11.17]
  CAMK1D (140650053): calcium/calmodulin-dependent protein kinase I [K08794; EC 2.7.11.17]
  CAMK1 (140658138): calcium/calmodulin-dependent protein kinase I [K08794; EC 2.7.11.17]
  PPIF (140655975): peptidyl-prolyl isomerase F (cyclophilin D) [K09565; EC 5.2.1.8]
  TNNC2 (140659635): troponin C, skeletal muscle [K12042]
  NOS1 (140659785): nitric-oxide synthase, brain [K13240; EC 1.14.13.39]
  NOS2 (140660779): nitric-oxide synthase, inducible [K13241; EC 1.14.13.39]
  NOS3 (140647211): nitric-oxide synthase, endothelial [K13242; EC 1.14.13.39]
  PDE1B (140644415): calcium/calmodulin-dependent 3',5'-cyclic nucleotide phosphodiesterase [K13755; EC 3.1.4.17]
  140648117: calcium/calmodulin-dependent 3',5'-cyclic nucleotide phosphodiesterase [K13755; EC 3.1.4.17]
  PDE1A (140657544): calcium/calmodulin-dependent 3',5'-cyclic nucleotide phosphodiesterase [K13755; EC 3.1.4.17]
  TPCN2 (140652585): two pore calcium channel protein 2 [K14077]
  VDAC2 (140655411): voltage-dependent anion channel protein 2 [K15040]
  VDAC3 (140643855): voltage-dependent anion channel protein 3 [K15041]
  140659990: calcium release-activated calcium channel protein 1 [K16056]
  ORAI2 (140660790): calcium release-activated calcium channel protein 2 [K16057]
  STIM1 (140646697): stromal interaction molecule 1 [K16059]
  TPCN1 (140659769): two pore calcium channel protein 1 [K16896]
  NFATC2 (140659499): nuclear factor of activated T-cells, cytoplasmic 2 [K17332]
  NFATC3 (140656325): nuclear factor of activated T-cells, cytoplasmic 3 [K17333]
  PDGFB (140643906): platelet-derived growth factor subunit B [K17386]
  STIM2 (140651693): stromal interaction molecule 2 [K18196]
  FGF1 (140656745): fibroblast growth factor 1 [K18496]
  PRKCB (140658990): classical protein kinase C beta type [K19662; EC 2.7.11.13]
  140644667: classical protein kinase C gamma type [K19663; EC 2.7.11.13]
  MCU (140655364): calcium uniporter protein, mitochondrial [K20858]
  FGF23 (140646492): fibroblast growth factor 23 [K22428]
  FGF19 (140653598): fibroblast growth factor 19 [K22603]
  SLN (140648688): sarcolipin [K22642]
  MST1 (140657959): hepatocyte growth factor-like protein [K23441]
  CASQ2 (140646816): calsequestrin 2 [K23445]
  TRDN (140649881): triadin [K23449]
  CASQ1 (140644034): calsequestrin 1 [K23468]
